Ethanolamine degradation in Propionispira arboris

Class: Amine and polyamine degradation. Proteins placed by automatic annotation (unreviewed entries).

Member: ethanolamine ammonia-lyase (EC 4.3.1.7). Genes: eutC (SAMN05660742_105107, A0A1H6XFK1), eutB (SAMN05660742_105106, A0A1H6XSK3)
  ethanolamine = acetaldehyde + NH4(+) [RHEA:15313]
